# Carbohydrate metabolism > fermentation > acetic acid biosynthesis > pyruvate decarboxylase (PDC)

Organism: Oryza sativa ssp. japonica
Source: MapMan bin assignment (PLAZA 5.0)

Genes assigned to this bin (4):
- LOC4339068 (pyruvate decarboxylase 1)
- LOC4324066 (pyruvate decarboxylase 2)
- LOC4332519 (pyruvate decarboxylase 2-like)
- LOC4339066 (pyruvate decarboxylase 1-like)

Identifier: 3.11.1.1
Parent bin: Carbohydrate metabolism > fermentation > acetic acid biosynthesis
